# Carbon fixation in photosynthetic organisms - Bifidobacterium catenulatum subsp. kashiwanohense JCM 15439 = DSM 21854
KEGG pathway bks00710
Organism: Bifidobacterium catenulatum subsp. kashiwanohense JCM 15439 = DSM 21854 (Prokaryotes > Bacteria > Actinomycetota > Bifidobacterium)
Projected from a reference pathway through KEGG orthologs, so not all of it need apply to this organism.
Class: Metabolism > Energy metabolism

[Reductive pentose phosphate cycle (Calvin cycle) (module M00165, partly present)]
(1) CO2 + D-Ribulose 1,5-bisphosphate => 3-Phospho-D-glycerate. Reaction R00024. No gene is listed for this step.
(2) 3-Phospho-D-glycerate => 3-Phospho-D-glyceroyl phosphate. ATP + 3-Phospho-D-glycerate <=> ADP + 3-Phospho-D-glyceroyl phosphate (R01512, EC 2.7.2.3). Catalysed by phosphoglycerate kinase: BBKW_1020.
(3) 3-Phospho-D-glyceroyl phosphate => D-Glyceraldehyde 3-phosphate. D-Glyceraldehyde 3-phosphate + Orthophosphate + NAD+ <=> 3-Phospho-D-glyceroyl phosphate + NADH + H+ (R01061, EC 1.2.1.12). Catalysed by glyceraldehyde 3-phosphate dehydrogenase (phosphorylating): BBKW_1382.
(4) D-Glyceraldehyde 3-phosphate <=> Glycerone phosphate (R01015, EC 5.3.1.1). Catalysed by triosephosphate isomerase (TIM): BBKW_1021.
(5) D-Glyceraldehyde 3-phosphate + Glycerone phosphate => D-Fructose 1,6-bisphosphate. D-Fructose 1,6-bisphosphate <=> Glycerone phosphate + D-Glyceraldehyde 3-phosphate (R01068, EC 4.1.2.13). Catalysed by fructose-bisphosphate aldolase, class II: BBKW_0067.
(6) D-Fructose 1,6-bisphosphate => D-Fructose 6-phosphate. Reaction R00762. No gene is listed for this step.
(7) D-Fructose 6-phosphate + D-Glyceraldehyde 3-phosphate <=> D-Erythrose 4-phosphate + D-Xylulose 5-phosphate (R01067, EC 2.2.1.1). Catalysed by transketolase: BBKW_1047.
(8) D-Erythrose 4-phosphate + Glycerone phosphate => Sedoheptulose 1,7-bisphosphate. Sedoheptulose 1,7-bisphosphate <=> Glycerone phosphate + D-Erythrose 4-phosphate (R01829, EC 4.1.2.13). Catalysed by fructose-bisphosphate aldolase, class II: BBKW_0067.
(9) From the product of step 7: D-Erythrose 4-phosphate + D-Fructose 6-phosphate => Sedoheptulose 7-phosphate + D-Glyceraldehyde 3-phosphate. Sedoheptulose 7-phosphate + D-Glyceraldehyde 3-phosphate <=> D-Erythrose 4-phosphate + D-Fructose 6-phosphate (R08575, EC 2.2.1.2). Catalysed by transaldolase: BBKW_1046.
(10) From the product of step 8: Sedoheptulose 1,7-bisphosphate => Sedoheptulose 7-phosphate. Reaction R01845. No gene is listed for this step.
(11) Sedoheptulose 7-phosphate + D-Glyceraldehyde 3-phosphate <=> D-Ribose 5-phosphate + D-Xylulose 5-phosphate (R01641, EC 2.2.1.1). Catalysed by transketolase: BBKW_1047.
(12) D-Ribose 5-phosphate <=> D-Ribulose 5-phosphate (R01056, EC 5.3.1.6). Catalysed by ribose 5-phosphate isomerase A: BBKW_0390.
(13) From the product of step 11: D-Xylulose 5-phosphate => D-Ribulose 5-phosphate. D-Ribulose 5-phosphate <=> D-Xylulose 5-phosphate (R01529, EC 5.1.3.1). Catalysed by ribulose-phosphate 3-epimerase: BBKW_1110.
(14) D-Ribulose 5-phosphate => D-Ribulose 1,5-bisphosphate. Reaction R01523. No gene is listed for this step.

[Further reactions]
Phosphoenolpyruvate => Oxaloacetate. Orthophosphate + Oxaloacetate <=> H2O + Phosphoenolpyruvate + CO2 (R00345, EC 4.1.1.31). Catalysed by phosphoenolpyruvate carboxylase: BBKW_0022.
